Glycerophospholipid metabolism in Ectothiorhodospira marina DSM 241
Subsystem of EMBL GEMs Ectothiorhodospira marina DSM 241, a genome-scale metabolic model of Ectothiorhodospira marina DSM 241. It holds 143 reactions and 18 genes.
The model file names no subsystems; reactions are grouped by the subsystem or pathway that their identifiers have in BiGG, VMH, KEGG or MetaCyc, so a group may be only a fragment of its pathway.

reaction | equation | compartment | EC | gene rule | PMID
2-acyl-glycerophospho-glycerol acyltransferase (n-C14:1) | 2-Acyl-sn-glycero-3-phosphoglycerol (n-C14:1) + ATP + Tetradecenoate (n-C14:1) => AMP + Phosphatidylglycerol (ditetradec-7-enoyl, n-C14:1) + Diphosphate | cytosol | - | - | -
Acyl-(acyl carrier protein):phosphate acyltransferase (C12:0) | Dodecanoyl-ACP (n-C12:0ACP) + H+ + Phosphate => Acyl carrier protein + Dodecanoly-phosphate (n-C12:0) | cytosol | - | WP_090253319.1 or (WP_025281709.1 and WP_090253319.1) | -
Acyl-phosphate:glycerol-3-phosphate acyltransferase (C12:0) | Dodecanoly-phosphate (n-C12:0) + Glycerol 3-phosphate => 1-dodecanoyl-sn-glycerol 3-phosphate + H+ + Phosphate | cytosol | - | WP_090255486.1 | -
1-tetradecanoyl-sn-glycerol 3-phosphate O-acyltransferase (n-C12:0) | 1-dodecanoyl-sn-glycerol 3-phosphate + Dodecanoyl-ACP (n-C12:0ACP) => Acyl carrier protein + 1,2-didodecanoyl-sn-glycerol 3-phosphate | cytosol | 2.3.1.51 | WP_090252529.1 or WP_090253131.1 | -
CDP-diacylglycerol synthetase (n-C12:0) | CTP + H+ + 1,2-didodecanoyl-sn-glycerol 3-phosphate => CDP-1,2-didodecanoylglycerol + Diphosphate | cytosol | 2.7.7.41 | WP_090252706.1 | -
Phosphatidylglycerol synthase (n-C12:0) | CDP-1,2-didodecanoylglycerol + Glycerol 3-phosphate => CMP + H+ + Phosphatidylglycerophosphate (didodecanoyl, n-C12:0) | cytosol | 2.7.8.5 | WP_090252964.1 or WP_090253306.1 | -
Phosphatidylglycerol phosphate phosphatase (n-C14:0) | H2O + Phosphatidylglycerophosphate (didodecanoyl, n-C12:0) => Phosphatidylglycerol (didodecanoyl, n-C12:0) + Phosphate | cytosol | 3.1.3.27 | WP_090249714.1 | -
Phosphatidylserine syntase (n-C12:0) | CDP-1,2-didodecanoylglycerol + L-Serine => CMP + H+ + Phosphatidylserine (didodecanoyl, n-C12:0) | cytosol | 2.7.8.8 | WP_090249333.1 | -
Phosphatidylserine decarboxylase (n-C12:0) | H+ + Phosphatidylserine (didodecanoyl, n-C12:0) => CO2 + Phosphatidylethanolamine (didodecanoyl, n-C12:0) | cytosol | 4.1.1.65 | WP_090249330.1 or WP_090254108.1 | -
Phosphatidate phosphatase (n-C12:0) | H2O + 1,2-didodecanoyl-sn-glycerol 3-phosphate => 1,2-Diacyl-sn-glycerol (didodecanoyl, n-C12:0) + Phosphate | cytosol | - | - | -
Diacylglycerol kinase (n-C12:0) | 1,2-Diacyl-sn-glycerol (didodecanoyl, n-C12:0) + ATP => ADP + H+ + 1,2-didodecanoyl-sn-glycerol 3-phosphate | cytosol | - | WP_090253113.1 | -
Acyl-(acyl carrier protein):phosphate acyltransferase (C14:0) | H+ + Myristoyl-ACP (n-C14:0ACP) + Phosphate => Acyl carrier protein + Tetradecanoyl-phosphate (n-C14:0) | cytosol | - | WP_090253319.1 or (WP_025281709.1 and WP_090253319.1) | -
Acyl-phosphate:glycerol-3-phosphate acyltransferase (C14:0) | Glycerol 3-phosphate + Tetradecanoyl-phosphate (n-C14:0) => 1-tetradecanoyl-sn-glycerol 3-phosphate + H+ + Phosphate | cytosol | - | WP_090255486.1 | -
1-tetradecanoyl-sn-glycerol 3-phosphate O-acyltransferase (n-C14:0) | 1-tetradecanoyl-sn-glycerol 3-phosphate + Myristoyl-ACP (n-C14:0ACP) => Acyl carrier protein + 1,2-ditetradecanoyl-sn-glycerol 3-phosphate | cytosol | 2.3.1.51 | WP_090252529.1 or WP_090253131.1 | -
CDP-diacylglycerol synthetase (n-C14:0) | CTP + H+ + 1,2-ditetradecanoyl-sn-glycerol 3-phosphate => CDP-1,2-ditetradecanoylglycerol + Diphosphate | cytosol | 2.7.7.41 | WP_090252706.1 | -
Phosphatidylglycerol synthase (n-C14:0) | CDP-1,2-ditetradecanoylglycerol + Glycerol 3-phosphate => CMP + H+ + Phosphatidylglycerophosphate (ditetradecanoyl, n-C14:0) | cytosol | - | WP_090252964.1 or WP_090253306.1 | -
Phosphatidylglycerol phosphate phosphatase (n-C14:0) | H2O + Phosphatidylglycerophosphate (ditetradecanoyl, n-C14:0) => Phosphatidylglycerol (ditetradecanoyl, n-C14:0) + Phosphate | cytosol | - | - | -
Phosphatidylserine syntase (n-C14:0) | CDP-1,2-ditetradecanoylglycerol + L-Serine => CMP + H+ + Phosphatidylserine (ditetradecanoyl, n-C14:0) | cytosol | - | - | -
Phosphatidylserine decarboxylase (n-C14:0) | H+ + Phosphatidylserine (ditetradecanoyl, n-C14:0) => CO2 + Phosphatidylethanolamine (ditetradecanoyl, n-C14:0) | cytosol | - | WP_090249330.1 | -
Acylphosphatase (C14:0) | H2O + Tetradecanoyl-phosphate (n-C14:0) => 2 H+ + Phosphate + Tetradecanoate (n-C14:0) | cytosol | - | WP_090252974.1 | -
Acyl-(acyl carrier protein):phosphate acyltransferase (C14:1) | H+ + Phosphate + Cis-tetradec-7-enoyl-[acyl-carrier protein] (n-C14:1) => Acyl carrier protein + Tetradecanoyl-phosphate (n-C14:1) | cytosol | - | WP_090253319.1 or (WP_025281709.1 and WP_090253319.1) | -
Acyl-phosphate:glycerol-3-phosphate acyltransferase (C14:1) | Glycerol 3-phosphate + Tetradecanoyl-phosphate (n-C14:1) => 1-tetradec-7-enoyl-sn-glycerol 3-phosphate + H+ + Phosphate | cytosol | - | WP_090255486.1 | -
1-tetradec-7-enoyl-sn-glycerol 3-phosphate O-acyltransferase (n-C14:1) | 1-tetradec-7-enoyl-sn-glycerol 3-phosphate + Cis-tetradec-7-enoyl-[acyl-carrier protein] (n-C14:1) => Acyl carrier protein + 1,2-ditetradec-7-enoyl-sn-glycerol 3-phosphate | cytosol | 2.3.1.51 | WP_090252529.1 | -
CDP-diacylglycerol synthetase (n-C14:1) | CTP + H+ + 1,2-ditetradec-7-enoyl-sn-glycerol 3-phosphate => CDP-1,2-ditetradec-7-enoylglycerol + Diphosphate | cytosol | 2.7.7.41 | WP_090252706.1 | -
Phosphatidylglycerol synthase (n-C14:1) | CDP-1,2-ditetradec-7-enoylglycerol + Glycerol 3-phosphate => CMP + H+ + Phosphatidylglycerophosphate (ditetradec-7-enoyl, n-C14:1) | cytosol | - | WP_090252964.1 or WP_090253306.1 | -
Phosphatidylserine syntase (n-C14:1) | CDP-1,2-ditetradec-7-enoylglycerol + L-Serine => CMP + H+ + Phosphatidylserine (ditetradec-7-enoyl, n-C14:1) | cytosol | - | - | -
Phosphatidylserine decarboxylase (n-C14:1) | H+ + Phosphatidylserine (ditetradec-7-enoyl, n-C14:1) => CO2 + Phosphatidylethanolamine (ditetradec-7-enoyl, n-C14:1) | cytosol | - | WP_090249330.1 | -
Phosphatidate phosphatase (n-C14:1) | H2O + 1,2-ditetradec-7-enoyl-sn-glycerol 3-phosphate => 1,2-Diacyl-sn-glycerol (ditetradec-7-enoyl, n-C14:1) + Phosphate | cytosol | - | - | -
Diacylglycerol kinase (n-C14:1) | 1,2-Diacyl-sn-glycerol (ditetradec-7-enoyl, n-C14:1) + ATP => ADP + H+ + 1,2-ditetradec-7-enoyl-sn-glycerol 3-phosphate | cytosol | - | WP_090253113.1 | -
Acyl-(acyl carrier protein):phosphate acyltransferase (C16:0) | H+ + Palmitoyl-ACP (n-C16:0ACP) + Phosphate => Acyl carrier protein + Hexadecanoyl-phosphate (n-C16:0) | cytosol | - | WP_090253319.1 or (WP_025281709.1 and WP_090253319.1) | -
Acyl-phosphate:glycerol-3-phosphate acyltransferase (C16:0) | Glycerol 3-phosphate + Hexadecanoyl-phosphate (n-C16:0) => 1-hexadecanoyl-sn-glycerol 3-phosphate + H+ + Phosphate | cytosol | - | WP_090255486.1 | -
1-hexadecanoyl-sn-glycerol 3-phosphate O-acyltransferase (n-C16:0) | 1-hexadecanoyl-sn-glycerol 3-phosphate + Palmitoyl-ACP (n-C16:0ACP) => Acyl carrier protein + 1,2-dihexadecanoyl-sn-glycerol 3-phosphate | cytosol | 2.3.1.51 | WP_090252529.1 or WP_090253131.1 | -
CDP-diacylglycerol synthetase (n-C16:0) | CTP + H+ + 1,2-dihexadecanoyl-sn-glycerol 3-phosphate => CDP-1,2-dihexadecanoylglycerol + Diphosphate | cytosol | 2.7.7.41 | WP_090252706.1 | -
CDPPT160 | CDP-1,2-dihexadecanoylglycerol + Myo-Inositol => CMP + H+ + Phosphatidyl 1D myo inositol | cytosol | - | - | -
Phosphatidylglycerol synthase (n-C16:0) | CDP-1,2-dihexadecanoylglycerol + Glycerol 3-phosphate => CMP + H+ + Phosphatidylglycerophosphate (dihexadecanoyl, n-C16:0) | cytosol | 2.7.8.5 | WP_090252964.1 or WP_090253306.1 | -
Phosphatidylglycerol phosphate phosphatase (n-C16:0) | H2O + Phosphatidylglycerophosphate (dihexadecanoyl, n-C16:0) => Phosphatidylglycerol (dihexadecanoyl, n-C16:0) + Phosphate | cytosol | 3.1.3.27 | WP_090249714.1 | -
Phosphatidylserine syntase (n-C16:0) | CDP-1,2-dihexadecanoylglycerol + L-Serine => CMP + H+ + Phosphatidylserine (dihexadecanoyl, n-C16:0) | cytosol | 2.7.8.8 | WP_090249333.1 | -
Phosphatidylserine decarboxylase (n-C16:0) | H+ + Phosphatidylserine (dihexadecanoyl, n-C16:0) => CO2 + Phosphatidylethanolamine (dihexadecanoyl, n-C16:0) | cytosol | 4.1.1.65 | WP_090249330.1 or WP_090254108.1 | -
Acylphosphatase (C16:0) | H2O + Hexadecanoyl-phosphate (n-C16:0) => 2 H+ + Hexadecanoate (n-C16:0) + Phosphate | cytosol | - | WP_090252974.1 | -
Acyl-(acyl carrier protein):phosphate acyltransferase (C16:1) | H+ + Cis-hexadec-9-enoyl-[acyl-carrier protein] (n-C16:1) + Phosphate => Acyl carrier protein + Hexadecanoyl-phosphate (n-C16:1) | cytosol | - | WP_090253319.1 or (WP_025281709.1 and WP_090253319.1) | -
Acyl-phosphate:glycerol-3-phosphate acyltransferase (C16:1) | Glycerol 3-phosphate + Hexadecanoyl-phosphate (n-C16:1) => 1-hexadec-9-enoyl-sn-glycerol 3-phosphate + H+ + Phosphate | cytosol | - | WP_090255486.1 | -
1-hexadec-7-enoyl-sn-glycerol 3-phosphate O-acyltransferase (n-C16:1) | 1-hexadec-9-enoyl-sn-glycerol 3-phosphate + Cis-hexadec-9-enoyl-[acyl-carrier protein] (n-C16:1) => Acyl carrier protein + 1,2-dihexadec-9-enoyl-sn-glycerol 3-phosphate | cytosol | 2.3.1.51 | WP_090252529.1 or WP_090253131.1 | -
CDP-diacylglycerol synthetase (n-C16:1) | CTP + H+ + 1,2-dihexadec-9-enoyl-sn-glycerol 3-phosphate => CDP-1,2-dihexadec-9-enoylglycerol + Diphosphate | cytosol | 2.7.7.41 | WP_090252706.1 | -
Phosphatidylglycerol synthase (n-C16:1) | CDP-1,2-dihexadec-9-enoylglycerol + Glycerol 3-phosphate => CMP + H+ + Phosphatidylglycerophosphate (dihexadec-9-enoyl, n-C16:1) | cytosol | 2.7.8.5 | WP_090252964.1 or WP_090253306.1 | -
Phosphatidylglycerol phosphate phosphatase (n-C16:1) | H2O + Phosphatidylglycerophosphate (dihexadec-9-enoyl, n-C16:1) => Phosphatidylglycerol (dihexadec-9-enoyl, n-C16:1) + Phosphate | cytosol | 3.1.3.27 | WP_090249714.1 | -
Phosphatidylserine syntase (n-C16:1) | CDP-1,2-dihexadec-9-enoylglycerol + L-Serine => CMP + H+ + Phosphatidylserine (dihexadec-9-enoyl, n-C16:1) | cytosol | 2.7.8.8 | WP_090249333.1 | -
Phosphatidylserine decarboxylase (n-C16:1) | H+ + Phosphatidylserine (dihexadec-9-enoyl, n-C16:1) => CO2 + Phosphatidylethanolamine (dihexadec-9enoyl, n-C16:1) | cytosol | 4.1.1.65 | WP_090249330.1 or WP_090254108.1 | -
Acylphosphatase (C16:1) | H2O + Hexadecanoyl-phosphate (n-C16:1) => 2 H+ + Hexadecenoate (n-C16:1) + Phosphate | cytosol | - | WP_090252974.1 | -
Acyl-(acyl carrier protein):phosphate acyltransferase (C18:0) | H+ + Octadecanoyl-ACP (n-C18:0ACP) + Phosphate => Acyl carrier protein + Octadecanoyl-phosphate (n-C18:0) | cytosol | - | WP_090253319.1 or (WP_025281709.1 and WP_090253319.1) | -
Acyl-phosphate:glycerol-3-phosphate acyltransferase (C18:0) | Glycerol 3-phosphate + Octadecanoyl-phosphate (n-C18:0) => 1-octadecanoyl-sn-glycerol 3-phosphate + H+ + Phosphate | cytosol | - | WP_090255486.1 | -
1-octadecanoyl-sn-glycerol 3-phosphate O-acyltransferase (n-C18:0) | 1-octadecanoyl-sn-glycerol 3-phosphate + Octadecanoyl-ACP (n-C18:0ACP) => Acyl carrier protein + 1,2-dioctadecanoyl-sn-glycerol 3-phosphate | cytosol | 2.3.1.51 | WP_090252529.1 or WP_090253131.1 | -
CDP-diacylglycerol synthetase (n-C18:0) | CTP + H+ + 1,2-dioctadecanoyl-sn-glycerol 3-phosphate => CDP-1,2-dioctadecanoylglycerol + Diphosphate | cytosol | 2.7.7.41 | WP_090252706.1 | -
Phosphatidylglycerol synthase (n-C18:0) | CDP-1,2-dioctadecanoylglycerol + Glycerol 3-phosphate => CMP + H+ + Phosphatidylglycerophosphate (dioctadecanoyl, n-C18:0) | cytosol | 2.7.8.5 | WP_090252964.1 or WP_090253306.1 | -
Phosphatidylglycerol phosphate phosphatase (n-C18:0) | H2O + Phosphatidylglycerophosphate (dioctadecanoyl, n-C18:0) => Phosphatidylglycerol (dioctadecanoyl, n-C18:0) + Phosphate | cytosol | 3.1.3.27 | WP_090249714.1 | -
Phosphatidylserine syntase (n-C18:0) | CDP-1,2-dioctadecanoylglycerol + L-Serine => CMP + H+ + Phosphatidylserine (dioctadecanoyl, n-C18:0) | cytosol | 2.7.8.8 | WP_090249333.1 | -
Phosphatidylserine decarboxylase (n-C18:0) | H+ + Phosphatidylserine (dioctadecanoyl, n-C18:0) => CO2 + Phosphatidylethanolamine (dioctadecanoyl, n-C18:0) | cytosol | 4.1.1.65 | WP_090249330.1 or WP_090254108.1 | -
Phosphatidate phosphatase (n-C18:0) | H2O + 1,2-dioctadecanoyl-sn-glycerol 3-phosphate => 1,2-Diacyl-sn-glycerol (dioctadecanoyl, n-C18:0) + Phosphate | cytosol | - | - | -
Diacylglycerol kinase (n-C18:0) | 1,2-Diacyl-sn-glycerol (dioctadecanoyl, n-C18:0) + ATP => ADP + H+ + 1,2-dioctadecanoyl-sn-glycerol 3-phosphate | cytosol | - | WP_090253113.1 | -
Acylphosphatase (C18:0) | H2O + Octadecanoyl-phosphate (n-C18:0) => 2 H+ + Octadecanoate (n-C18:0) + Phosphate | cytosol | - | WP_090252974.1 | -
Acyl-(acyl carrier protein):phosphate acyltransferase (C18:1) | H+ + Cis-octadec-11-enoyl-[acyl-carrier protein] (n-C18:1) + Phosphate => Acyl carrier protein + Octadecanoyl-phosphate (n-C18:1) | cytosol | - | WP_090253319.1 or (WP_025281709.1 and WP_090253319.1) | -
Acyl-phosphate:glycerol-3-phosphate acyltransferase (C18:1) | Glycerol 3-phosphate + Octadecanoyl-phosphate (n-C18:1) => 1-octadec-11-enoyl-sn-glycerol 3-phosphate + H+ + Phosphate | cytosol | - | WP_090255486.1 | -
1-octadec-7-enoyl-sn-glycerol 3-phosphate O-acyltransferase (n-C18:1) | 1-octadec-11-enoyl-sn-glycerol 3-phosphate + Cis-octadec-11-enoyl-[acyl-carrier protein] (n-C18:1) => Acyl carrier protein + 1,2-dioctadec-11-enoyl-sn-glycerol 3-phosphate | cytosol | 2.3.1.51 | WP_090252529.1 or WP_090253131.1 | -
CDP-diacylglycerol synthetase (n-C18:1) | CTP + H+ + 1,2-dioctadec-11-enoyl-sn-glycerol 3-phosphate => CDP-1,2-dioctadec-11-enoylglycerol + Diphosphate | cytosol | 2.7.7.41 | WP_090252706.1 | -
Phosphatidylglycerol synthase (n-C18:1) | CDP-1,2-dioctadec-11-enoylglycerol + Glycerol 3-phosphate => CMP + H+ + Phosphatidylglycerophosphate (dioctadec-11-enoyl, n-C18:1) | cytosol | 2.7.8.5 | WP_090252964.1 or WP_090253306.1 | -
Phosphatidylglycerol phosphate phosphatase (n-C18:1) | H2O + Phosphatidylglycerophosphate (dioctadec-11-enoyl, n-C18:1) => Phosphatidylglycerol (dioctadec-11-enoyl, n-C18:1) + Phosphate | cytosol | 3.1.3.27 | WP_090249714.1 | -
Phosphatidylserine syntase (n-C18:1) | CDP-1,2-dioctadec-11-enoylglycerol + L-Serine => CMP + H+ + Phosphatidylserine (dioctadec-11-enoyl, n-C18:1) | cytosol | 2.7.8.8 | WP_090249333.1 | -
Phosphatidylserine decarboxylase (n-C18:1) | H+ + Phosphatidylserine (dioctadec-11-enoyl, n-C18:1) => CO2 + Phosphatidylethanolamine (dioctadec-11-enoyl, n-C18:1) | cytosol | 4.1.1.65 | WP_090249330.1 or WP_090254108.1 | -
Acylphosphatase (C18:1) | H2O + Octadecanoyl-phosphate (n-C18:1) => 2 H+ + Octadecenoate (n-C18:1) + Phosphate | cytosol | - | WP_090252974.1 | -
Diacylglycerol kinase (n-C14:0) | 1,2-Diacyl-sn-glycerol (ditetradecanoyl, n-C14:0) + ATP => ADP + H+ + 1,2-ditetradecanoyl-sn-glycerol 3-phosphate | cytosol | - | WP_090253113.1 | -
Diacylglycerol kinase (n-C16:0) | 1,2-Diacyl-sn-glycerol (dihexadecanoyl, n-C16:0) + ATP => ADP + H+ + 1,2-dihexadecanoyl-sn-glycerol 3-phosphate | cytosol | 2.7.1.107 | WP_090253113.1 | -
Diacylglycerol kinase (n-C16:1) | 1,2-Diacyl-sn-glycerol (dihexadec-9-enoyl, n-C16:1) + ATP => ADP + H+ + 1,2-dihexadec-9-enoyl-sn-glycerol 3-phosphate | cytosol | - | WP_090253113.1 | -
Diacylglycerol kinase (n-C18:1) | 1,2-Diacyl-sn-glycerol (dioctadec-11-enoyl, n-C18:1) + ATP => ADP + H+ + 1,2-dioctadec-11-enoyl-sn-glycerol 3-phosphate | cytosol | - | WP_090253113.1 | -
Glycerol-3-phosphate dehydrogenase (NADP) | Dihydroxyacetone phosphate + H+ + NADPH => Glycerol 3-phosphate + NADP+ | cytosol | 1.1.1.94 | WP_090251991.1 | -
Glycerophosphodiester phosphodiesterase (Glycerophosphocholine) | Sn-Glycero-3-phosphocholine + H2O => Choline + Glycerol 3-phosphate + H+ | periplasm | 3.1.4.46 | - | -
Glycerophosphodiester phosphodiesterase (Glycerophosphoserine) | Glycerophosphoserine + H2O => Glycerol 3-phosphate + H+ + L-Serine | periplasm | 3.1.4.46 | - | -
Glycerophosphodiester phosphodiesterase (Glycerophosphoinositol) | Sn-Glycero-3-phospho-1-inositol + H2O => Glycerol 3-phosphate + H+ + Myo-Inositol | periplasm | 3.1.4.44 | - | -
Phosphatidylglycerol phosphate phosphatase (periplasm, n-C14:0) | H2O + Phosphatidylglycerophosphate (didodecanoyl, n-C12:0) => Phosphatidylglycerol (didodecanoyl, n-C12:0) + Phosphate | periplasm | 3.1.3.27 | WP_090249714.1 | -
Cardiolipin synthase (periplasmic, n-C12:0) | 2 Phosphatidylglycerol (didodecanoyl, n-C12:0) <=> Cardiolipin (tetradodecanoyl, n-C12:0) + Glycerol | periplasm | - | WP_090254920.1 | -
Cardiolipin hydrolase (periplasm, n-C12:0) | Cardiolipin (tetradodecanoyl, n-C12:0) + H2O => H+ + 1,2-didodecanoyl-sn-glycerol 3-phosphate + Phosphatidylglycerol (didodecanoyl, n-C12:0) | periplasm | - | - | -
Phospholipase A2 (phosphatidate, n-C12:0) (periplasm) | H2O + 1,2-didodecanoyl-sn-glycerol 3-phosphate => 1-dodecanoyl-sn-glycerol 3-phosphate + Dodecanoate (n-C12:0) + H+ | periplasm | 3.1.1.4 | WP_090254508.1 | -
Lysophospholipase L1 (2-acylglycerophosphotidate, n-C12:0) (periplasm) | 1-dodecanoyl-sn-glycerol 3-phosphate + H2O => Dodecanoate (n-C12:0) + Glycerol 3-phosphate + H+ | periplasm | 3.1.1.5 | WP_090254650.1 | -
Phospholipase A2 (phosphatidylglycerol, n-C12:0) (periplasm) | H2O + Phosphatidylglycerol (didodecanoyl, n-C12:0) => 1-Acyl-sn-glycero-3-phosphoglycerol (n-C12:0) + Dodecanoate (n-C12:0) + H+ | periplasm | - | WP_090254508.1 | -
Lysophospholipase L1 (2-acylglycerophosphoglycerol, n-C12:0) (periplasm) | 1-Acyl-sn-glycero-3-phosphoglycerol (n-C12:0) + H2O => Dodecanoate (n-C12:0) + Glycerophosphoglycerol + H+ | periplasm | - | WP_090254650.1 | -
Cardiolipin synthase (periplasmic, n-C14:0) | 2 Phosphatidylglycerol (ditetradecanoyl, n-C14:0) <=> Cardiolipin (tetratetradecanoyl, n-C14:0) + Glycerol | periplasm | - | WP_090254920.1 | -
Cardiolipin hydrolase (periplasm, n-C14:0) | Cardiolipin (tetratetradecanoyl, n-C14:0) + H2O => H+ + 1,2-ditetradecanoyl-sn-glycerol 3-phosphate + Phosphatidylglycerol (ditetradecanoyl, n-C14:0) | periplasm | - | - | -
Phosphatidate phosphatase (periplasmic, n-C14:0) | H2O + 1,2-ditetradecanoyl-sn-glycerol 3-phosphate => 1,2-Diacyl-sn-glycerol (ditetradecanoyl, n-C14:0) + Phosphate | periplasm | - | - | -
Phospholipase A2 (phosphatidate, n-C14:0) (periplasm) | H2O + 1,2-ditetradecanoyl-sn-glycerol 3-phosphate => 1-tetradecanoyl-sn-glycerol 3-phosphate + H+ + Tetradecanoate (n-C14:0) | periplasm | 3.1.1.4 | WP_090254508.1 | -
Lysophospholipase L1 (2-acylglycerophosphotidate, n-C14:0) (periplasm) | 1-tetradecanoyl-sn-glycerol 3-phosphate + H2O => Glycerol 3-phosphate + H+ + Tetradecanoate (n-C14:0) | periplasm | 3.1.1.5 | WP_090254650.1 | -
Phospholipase A2 (phosphatidylglycerol, n-C14:0) (periplasm) | H2O + Phosphatidylglycerol (ditetradecanoyl, n-C14:0) => 1-Acyl-sn-glycero-3-phosphoglycerol (n-C14:0) + H+ + Tetradecanoate (n-C14:0) | periplasm | - | WP_090254508.1 | -
Lysophospholipase L1 (2-acylglycerophosphoglycerol, n-C14:0) (periplasm) | 1-Acyl-sn-glycero-3-phosphoglycerol (n-C14:0) + H2O => Glycerophosphoglycerol + H+ + Tetradecanoate (n-C14:0) | periplasm | - | WP_090254650.1 | -
Cardiolipin synthase (periplasmic, n-C14:1) | 2 Phosphatidylglycerol (ditetradec-7-enoyl, n-C14:1) <=> Cardiolipin (tetratetradec-7-enoyl, n-C14:1) + Glycerol | periplasm | - | WP_090254920.1 | -
Cardiolipin hydrolase (periplasm, n-C14:1) | Cardiolipin (tetratetradec-7-enoyl, n-C14:1) + H2O => H+ + 1,2-ditetradec-7-enoyl-sn-glycerol 3-phosphate + Phosphatidylglycerol (ditetradec-7-enoyl, n-C14:1) | periplasm | - | - | -
Phospholipase A2 (phosphatidate, n-C14:1) (periplasm) | H2O + 1,2-ditetradec-7-enoyl-sn-glycerol 3-phosphate => 1-tetradec-7-enoyl-sn-glycerol 3-phosphate + H+ + Tetradecenoate (n-C14:1) | periplasm | 3.1.1.4 | WP_090254508.1 | -
Lysophospholipase L1 (2-acylglycerophosphotidate, n-C14:1) (periplasm) | 1-tetradec-7-enoyl-sn-glycerol 3-phosphate + H2O => Glycerol 3-phosphate + H+ + Tetradecenoate (n-C14:1) | periplasm | 3.1.1.5 | WP_090254650.1 | -
Phospholipase A1 (phosphatidylglycerol, n-C14:1) (periplasm) | H2O + Phosphatidylglycerol (ditetradec-7-enoyl, n-C14:1) => 2-Acyl-sn-glycero-3-phosphoglycerol (n-C14:1) + H+ + Tetradecenoate (n-C14:1) | periplasm | - | WP_090254508.1 | -
Phospholipase A2 (phosphatidylglycerol, n-C14:1) (periplasm) | H2O + Phosphatidylglycerol (ditetradec-7-enoyl, n-C14:1) => 1-Acyl-sn-glycero-3-phosphoglycerol (n-C14:1) + H+ + Tetradecenoate (n-C14:1) | periplasm | - | WP_090254508.1 | -
Lysophospholipase L1 (2-acylglycerophosphoglycerol, n-C14:1) (periplasm) | 1-Acyl-sn-glycero-3-phosphoglycerol (n-C14:1) + H2O => Glycerophosphoglycerol + H+ + Tetradecenoate (n-C14:1) | periplasm | - | WP_090254650.1 | -
Cardiolipin synthase (periplasmic, n-C16:0) | 2 Phosphatidylglycerol (dihexadecanoyl, n-C16:0) <=> Cardiolipin (tetrahexadecanoyl, n-C16:0) + Glycerol | periplasm | - | WP_090254920.1 | -
Cardiolipin hydrolase (periplasm, n-C16:0) | Cardiolipin (tetrahexadecanoyl, n-C16:0) + H2O => H+ + 1,2-dihexadecanoyl-sn-glycerol 3-phosphate + Phosphatidylglycerol (dihexadecanoyl, n-C16:0) | periplasm | - | - | -
Phospholipase A2 (phosphatidate, n-C16:0) (periplasm) | H2O + 1,2-dihexadecanoyl-sn-glycerol 3-phosphate => 1-hexadecanoyl-sn-glycerol 3-phosphate + H+ + Hexadecanoate (n-C16:0) | periplasm | 3.1.1.4 | WP_090254508.1 | -
Lysophospholipase L1 (2-acylglycerophosphotidate, n-C16:0) (periplasm) | 1-hexadecanoyl-sn-glycerol 3-phosphate + H2O => Glycerol 3-phosphate + H+ + Hexadecanoate (n-C16:0) | periplasm | 3.1.1.5 | WP_090254650.1 | -
Phospholipase A2 (phosphatidylglycerol, n-C16:0) (periplasm) | H2O + Phosphatidylglycerol (dihexadecanoyl, n-C16:0) => 1-Acyl-sn-glycero-3-phosphoglycerol (n-C16:0) + H+ + Hexadecanoate (n-C16:0) | periplasm | - | WP_090254508.1 | -
Lysophospholipase L1 (2-acylglycerophosphoglycerol, n-C16:0) (periplasm) | 1-Acyl-sn-glycero-3-phosphoglycerol (n-C16:0) + H2O => Glycerophosphoglycerol + H+ + Hexadecanoate (n-C16:0) | periplasm | - | WP_090254650.1 | -
Cardiolipin synthase (periplasmic, n-C16:1) | 2 Phosphatidylglycerol (dihexadec-9-enoyl, n-C16:1) <=> Cardiolipin (tetrahexadec-9-enoyl, n-C16:1) + Glycerol | periplasm | - | WP_090254920.1 | -
Cardiolipin hydrolase (periplasm, n-C16:1) | Cardiolipin (tetrahexadec-9-enoyl, n-C16:1) + H2O => H+ + 1,2-dihexadec-9-enoyl-sn-glycerol 3-phosphate + Phosphatidylglycerol (dihexadec-9-enoyl, n-C16:1) | periplasm | - | - | -
Phosphatidate phosphatase (periplasmic, n-C16:1) | H2O + 1,2-dihexadec-9-enoyl-sn-glycerol 3-phosphate => 1,2-Diacyl-sn-glycerol (dihexadec-9-enoyl, n-C16:1) + Phosphate | periplasm | - | - | -
Phospholipase A2 (phosphatidate, n-C16:1) (periplasm) | H2O + 1,2-dihexadec-9-enoyl-sn-glycerol 3-phosphate => 1-hexadec-9-enoyl-sn-glycerol 3-phosphate + H+ + Hexadecenoate (n-C16:1) | periplasm | - | WP_090254508.1 | -
Lysophospholipase L1 (2-acylglycerophosphotidate, n-C16:1) (periplasm) | 1-hexadec-9-enoyl-sn-glycerol 3-phosphate + H2O => Glycerol 3-phosphate + H+ + Hexadecenoate (n-C16:1) | periplasm | - | WP_090254650.1 | -
Phospholipase A2 (phosphatidylglycerol, n-C16:1) (periplasm) | H2O + Phosphatidylglycerol (dihexadec-9-enoyl, n-C16:1) => 1-Acyl-sn-glycero-3-phosphoglycerol (n-C16:1) + H+ + Hexadecenoate (n-C16:1) | periplasm | - | WP_090254508.1 | -
Lysophospholipase L1 (2-acylglycerophosphoglycerol, n-C16:1) (periplasm) | 1-Acyl-sn-glycero-3-phosphoglycerol (n-C16:1) + H2O => Glycerophosphoglycerol + H+ + Hexadecenoate (n-C16:1) | periplasm | - | WP_090254650.1 | -
Cardiolipin synthase (periplasmic, n-C18:0) | 2 Phosphatidylglycerol (dioctadecanoyl, n-C18:0) <=> Cardiolipin (tetraoctadecanoyl, n-C18:0) + Glycerol | periplasm | - | WP_090254920.1 | -
Cardiolipin hydrolase (periplasm, n-C18:0) | Cardiolipin (tetraoctadecanoyl, n-C18:0) + H2O => H+ + 1,2-dioctadecanoyl-sn-glycerol 3-phosphate + Phosphatidylglycerol (dioctadecanoyl, n-C18:0) | periplasm | - | - | -
Phospholipase A2 (phosphatidate, n-C18:0) (periplasm) | H2O + 1,2-dioctadecanoyl-sn-glycerol 3-phosphate => 1-octadecanoyl-sn-glycerol 3-phosphate + H+ + Octadecanoate (n-C18:0) | periplasm | 3.1.1.4 | WP_090254508.1 | -
Lysophospholipase L1 (2-acylglycerophosphotidate, n-C18:0) (periplasm) | 1-octadecanoyl-sn-glycerol 3-phosphate + H2O => Glycerol 3-phosphate + H+ + Octadecanoate (n-C18:0) | periplasm | 3.1.1.5 | WP_090254650.1 | -
Phospholipase A2 (phosphatidylglycerol, n-C18:0) (periplasm) | H2O + Phosphatidylglycerol (dioctadecanoyl, n-C18:0) => 1-Acyl-sn-glycero-3-phosphoglycerol (n-C18:0) + H+ + Octadecanoate (n-C18:0) | periplasm | - | WP_090254508.1 | -
Lysophospholipase L1 (2-acylglycerophosphoglycerol, n-C18:0) (periplasm) | 1-Acyl-sn-glycero-3-phosphoglycerol (n-C18:0) + H2O => Glycerophosphoglycerol + H+ + Octadecanoate (n-C18:0) | periplasm | - | WP_090254650.1 | -
Cardiolipin synthase (periplasmic, n-C18:1) | 2 Phosphatidylglycerol (dioctadec-11-enoyl, n-C18:1) <=> Cardiolipin (tetraoctadec-11-enoyl, n-C18:1) + Glycerol | periplasm | - | WP_090254920.1 | -
Cardiolipin hydrolase (periplasm, n-C18:1) | Cardiolipin (tetraoctadec-11-enoyl, n-C18:1) + H2O => H+ + 1,2-dioctadec-11-enoyl-sn-glycerol 3-phosphate + Phosphatidylglycerol (dioctadec-11-enoyl, n-C18:1) | periplasm | - | - | -
Phosphatidate phosphatase (periplasmic, n-C18:1) | H2O + 1,2-dioctadec-11-enoyl-sn-glycerol 3-phosphate => 1,2-Diacyl-sn-glycerol (dioctadec-11-enoyl, n-C18:1) + Phosphate | periplasm | - | - | -
Phospholipase A2 (phosphatidate, n-C18:1) (periplasm) | H2O + 1,2-dioctadec-11-enoyl-sn-glycerol 3-phosphate => 1-octadec-11-enoyl-sn-glycerol 3-phosphate + H+ + Octadecenoate (n-C18:1) | periplasm | - | WP_090254508.1 | -
Lysophospholipase L1 (2-acylglycerophosphotidate, n-C18:1) (periplasm) | 1-octadec-11-enoyl-sn-glycerol 3-phosphate + H2O => Glycerol 3-phosphate + H+ + Octadecenoate (n-C18:1) | periplasm | - | WP_090254650.1 | -
Phospholipase A2 (phosphatidylglycerol, n-C18:1) (periplasm) | H2O + Phosphatidylglycerol (dioctadec-11-enoyl, n-C18:1) => 1-Acyl-sn-glycero-3-phosphoglycerol (n-C18:1) + H+ + Octadecenoate (n-C18:1) | periplasm | - | WP_090254508.1 | -
Lysophospholipase L1 (2-acylglycerophosphoglycerol, n-C18:1) (periplasm) | 1-Acyl-sn-glycero-3-phosphoglycerol (n-C18:1) + H2O => Glycerophosphoglycerol + H+ + Octadecenoate (n-C18:1) | periplasm | - | WP_090254650.1 | -
Phosphatidylglycerol phosphate phosphatase (periplasm, n-C14:0) | H2O + Phosphatidylglycerophosphate (ditetradecanoyl, n-C14:0) => Phosphatidylglycerol (ditetradecanoyl, n-C14:0) + Phosphate | periplasm | - | - | -
Phosphatidylglycerol phosphate phosphatase (periplasm, n-C14:1) | H2O + Phosphatidylglycerophosphate (ditetradec-7-enoyl, n-C14:1) => Phosphatidylglycerol (ditetradec-7-enoyl, n-C14:1) + Phosphate | periplasm | - | - | -
Phosphatidylglycerol phosphate phosphatase (periplasm, n-C16:0) | H2O + Phosphatidylglycerophosphate (dihexadecanoyl, n-C16:0) => Phosphatidylglycerol (dihexadecanoyl, n-C16:0) + Phosphate | periplasm | 3.1.3.27 | WP_090249714.1 | -
Phosphatidylglycerol phosphate phosphatase (periplasm, n-C16:1) | H2O + Phosphatidylglycerophosphate (dihexadec-9-enoyl, n-C16:1) => Phosphatidylglycerol (dihexadec-9-enoyl, n-C16:1) + Phosphate | periplasm | 3.1.3.27 | WP_090249714.1 | -
Phosphatidylglycerol phosphate phosphatase (periplasm, n-C18:0) | H2O + Phosphatidylglycerophosphate (dioctadecanoyl, n-C18:0) => Phosphatidylglycerol (dioctadecanoyl, n-C18:0) + Phosphate | periplasm | 3.1.3.27 | WP_090249714.1 | -
Phosphatidylglycerol phosphate phosphatase (periplasm, n-C18:1) | H2O + Phosphatidylglycerophosphate (dioctadec-11-enoyl, n-C18:1) => Phosphatidylglycerol (dioctadec-11-enoyl, n-C18:1) + Phosphate | periplasm | 3.1.3.27 | WP_090249714.1 | -
Phospholipase A2 (phosphatidylethanolamine, n-C12:0) (periplasm) | H2O + Phosphatidylethanolamine (didodecanoyl, n-C12:0) => 1-Acyl-sn-glycero-3-phosphoethanolamine (n-C12:0) + Dodecanoate (n-C12:0) + H+ | periplasm | - | WP_090254508.1 | -
Lysophospholipase L1 (2-acylglycerophosphoethanolamine, n-C12:0) (periplasm) | 1-Acyl-sn-glycero-3-phosphoethanolamine (n-C12:0) + H2O => Dodecanoate (n-C12:0) + Sn-Glycero-3-phosphoethanolamine + H+ | periplasm | - | WP_090254650.1 | -
Phospholipase A2 (phosphatidylethanolamine, n-C14:0) (periplasm) | H2O + Phosphatidylethanolamine (ditetradecanoyl, n-C14:0) => 1-Acyl-sn-glycero-3-phosphoethanolamine (n-C14:0) + H+ + Tetradecanoate (n-C14:0) | periplasm | - | WP_090254508.1 | -
Lysophospholipase L1 (2-acylglycerophosphoethanolamine, n-C14:0) (periplasm) | 1-Acyl-sn-glycero-3-phosphoethanolamine (n-C14:0) + H2O => Sn-Glycero-3-phosphoethanolamine + H+ + Tetradecanoate (n-C14:0) | periplasm | - | WP_090254650.1 | -
Phospholipase A2 (phosphatidylethanolamine, n-C14:1) (periplasm) | H2O + Phosphatidylethanolamine (ditetradec-7-enoyl, n-C14:1) => 1-Acyl-sn-glycero-3-phosphoethanolamine (n-C14:1) + H+ + Tetradecenoate (n-C14:1) | periplasm | - | WP_090254508.1 | -
Lysophospholipase L1 (2-acylglycerophosphoethanolamine, n-C14:1) (periplasm) | 1-Acyl-sn-glycero-3-phosphoethanolamine (n-C14:1) + H2O => Sn-Glycero-3-phosphoethanolamine + H+ + Tetradecenoate (n-C14:1) | periplasm | - | WP_090254650.1 | -
Phospholipase A2 (phosphatidylethanolamine, n-C16:0) (periplasm) | H2O + Phosphatidylethanolamine (dihexadecanoyl, n-C16:0) => 1-Acyl-sn-glycero-3-phosphoethanolamine (n-C16:0) + H+ + Hexadecanoate (n-C16:0) | periplasm | - | WP_090254508.1 | -
Lysophospholipase L1 (2-acylglycerophosphoethanolamine, n-C16:0) (periplasm) | 1-Acyl-sn-glycero-3-phosphoethanolamine (n-C16:0) + H2O => Sn-Glycero-3-phosphoethanolamine + H+ + Hexadecanoate (n-C16:0) | periplasm | - | WP_090254650.1 | -
Phospholipase A2 (phosphatidylethanolamine, n-C16:1) (periplasm) | H2O + Phosphatidylethanolamine (dihexadec-9enoyl, n-C16:1) => 1-Acyl-sn-glycero-3-phosphoethanolamine (n-C16:1) + H+ + Hexadecenoate (n-C16:1) | periplasm | - | WP_090254508.1 | -
Lysophospholipase L1 (2-acylglycerophosphoethanolamine, n-C16:1) (periplasm) | 1-Acyl-sn-glycero-3-phosphoethanolamine (n-C16:1) + H2O => Sn-Glycero-3-phosphoethanolamine + H+ + Hexadecenoate (n-C16:1) | periplasm | - | WP_090254650.1 | -
Phospholipase A2 (phosphatidylethanolamine, n-C18:0) (periplasm) | H2O + Phosphatidylethanolamine (dioctadecanoyl, n-C18:0) => 1-Acyl-sn-glycero-3-phosphoethanolamine (n-C18:0) + H+ + Octadecanoate (n-C18:0) | periplasm | - | WP_090254508.1 | -
Lysophospholipase L1 (2-acylglycerophosphoethanolamine, n-C18:0) (periplasm) | 1-Acyl-sn-glycero-3-phosphoethanolamine (n-C18:0) + H2O => Sn-Glycero-3-phosphoethanolamine + H+ + Octadecanoate (n-C18:0) | periplasm | - | WP_090254650.1 | -
Phospholipase A2 (phosphatidylethanolamine, n-C18:1) (periplasm) | H2O + Phosphatidylethanolamine (dioctadec-11-enoyl, n-C18:1) => 1-Acyl-sn-glycero-3-phosphoethanolamine (n-C18:1) + H+ + Octadecenoate (n-C18:1) | periplasm | - | WP_090254508.1 | -
Lysophospholipase L1 (2-acylglycerophosphoethanolamine, n-C18:1) (periplasm) | 1-Acyl-sn-glycero-3-phosphoethanolamine (n-C18:1) + H2O => Sn-Glycero-3-phosphoethanolamine + H+ + Octadecenoate (n-C18:1) | periplasm | - | WP_090254650.1 | -